A KEGG organism pathway
Organism: Bermanella marisrubri (Prokaryotes > Bacteria > other Gammaproteobacteria > Bermanella)
The steps and any description are KEGG's general ones. This genome's genes are matched to them by orthology.
Only part of this genome's gene assignments is listed here.

Reaction sequence 1
1) 3-Phospho-D-glycerate => 3-Phosphonooxypyruvate. 3-Phospho-D-glycerate + NAD+ <=> 3-Phosphonooxypyruvate + NADH + H+ (R01513, EC 1.1.1.95). Catalysed by D-3-phosphoglycerate dehydrogenase / 2-oxoglutarate reductase: serA (HF888_14270).
2) 3-Phosphonooxypyruvate => O-Phospho-L-serine. O-Phospho-L-serine + 2-Oxoglutarate <=> 3-Phosphonooxypyruvate + L-Glutamate (R04173, EC 2.6.1.52). Catalysed by phosphoserine aminotransferase: serC (HF888_06480).
3) O-Phospho-L-serine => L-Serine. O-Phospho-L-serine + H2O <=> L-Serine + Orthophosphate (R00582, EC 3.1.3.3). Catalysed by phosphoserine phosphatase: serB (HF888_01560); phosphoserine / homoserine phosphotransferase: thrH (HF888_08260).

Reaction sequence 2 (genes listed for only part of it)
1) Formaldehyde => Glycerone. Reaction R01440.
2) Glycerone => Glycerone phosphate. Reaction R01011.
3) Glycerone phosphate <=> D-Fructose 1,6-bisphosphate. D-Fructose 1,6-bisphosphate <=> Glycerone phosphate + D-Glyceraldehyde 3-phosphate (R01068, EC 4.1.2.13). Catalysed by fructose-bisphosphate aldolase, class II: HF888_15810.
4) D-Fructose 1,6-bisphosphate => D-Fructose 6-phosphate. D-Fructose 1,6-bisphosphate + H2O <=> D-Fructose 6-phosphate + Orthophosphate (R00762, EC 3.1.3.11). Catalysed by fructose-1,6-bisphosphatase I: HF888_11250.

Further reactions
- Glycine => L-Serine. 5,10-Methylenetetrahydrofolate + Glycine + H2O <=> Tetrahydrofolate + L-Serine (R00945, EC 2.1.2.1). Catalysed by glycine hydroxymethyltransferase: HF888_15220.
- L-Serine => Hydroxypyruvate. L-Serine + Glyoxylate <=> Hydroxypyruvate + Glycine (R00588, EC 2.6.1.45). Catalysed by alanine-glyoxylate transaminase / serine-glyoxylate transaminase / serine-pyruvate transaminase: HF888_11030.
- 2-Phospho-D-glycerate <=> Phosphoenolpyruvate. 2-Phospho-D-glycerate <=> Phosphoenolpyruvate + H2O (R00658, EC 4.2.1.11). Catalysed by enolase 1/2/3: eno (HF888_04425).
- Phosphoenolpyruvate => Oxaloacetate. Orthophosphate + Oxaloacetate <=> H2O + Phosphoenolpyruvate + CO2 (R00345, EC 4.1.1.31). Catalysed by phosphoenolpyruvate carboxylase: ppc (HF888_04965).
- Acetyl phosphate <=> Acetyl-CoA. Acetyl-CoA + Orthophosphate <=> CoA + Acetyl phosphate (R00230, EC 2.3.1.8). Catalysed by phosphate acetyltransferase: pta (HF888_11315).
- Acetate <=> Acetyl-CoA. ATP + Acetate + CoA <=> AMP + Diphosphate + Acetyl-CoA (R00235, EC 6.2.1.1). Catalysed by acetyl-CoA synthetase: acs (HF888_02125), acs (HF888_10945).
- L-Serine => 5,10-Methylenetetrahydromethanopterin. L-Serine + 5,6,7,8-Tetrahydromethanopterin <=> 5,10-Methylenetetrahydromethanopterin + Glycine + H2O (R09099, EC 2.1.2.1). Catalysed by glycine hydroxymethyltransferase: HF888_15220.
- 2-Phospho-D-glycerate <=> 3-Phospho-D-glycerate (R01518, EC 5.4.2.12). Catalysed by 2,3-bisphosphoglycerate-independent phosphoglycerate mutase: HF888_01295.
- Pyruvate => Phosphoenolpyruvate. ATP + Pyruvate + H2O <=> AMP + Phosphoenolpyruvate + Orthophosphate (R00199, EC 2.7.9.2). Catalysed by pyruvate, water dikinase: ppsA (HF888_08220).
- S-(Hydroxymethyl)glutathione => S-Formylglutathione. S-(Hydroxymethyl)glutathione + NAD+ <=> S-Formylglutathione + NADH + H+ (R06983, EC 1.1.1.284). Catalysed by S-(hydroxymethyl)glutathione dehydrogenase / alcohol dehydrogenase: HF888_04240.
- S-Formylglutathione => Formate. S-Formylglutathione + H2O <=> Formate + Glutathione (R00527, EC 3.1.2.12). Catalysed by S-formylglutathione hydrolase: fghA (HF888_04245).

This pathway is Methane metabolism - Bermanella marisrubri.
KEGG pathway bmar00680
Class: Metabolism > Energy metabolism

Methane is metabolized principally by methanotrophs and methanogens in the global carbon cycle. Methanotrophs consume methane as the only source of carbon, while methanogens produce methane as a metabolic byproduct. Methylotrophs, which are microorganisms that can obtain energy for growth by oxidizing one-carbon compounds, such as methanol and methane, are situated between methanotrophs and methanogens. Methanogens can obtain energy for growth by converting a limited number of substrates to methane under anaerobic conditions. Three types of methanogenic pathways are known: CO2 to methane, methanol to methane, and acetate to methane. Methanogens use 2-mercaptoethanesulfonate (CoM; coenzyme M) as the terminal methyl carrier in methanogenesis and have four enzymes for CoM biosynthesis. Coenzyme B-Coenzyme M heterodisulfide reductase (Hdr), requiring for the final reaction steps of methanogenic pathway, is divided into two types: cytoplasmic HdrABC in most methanogens and membrane-bound HdrED in Methanosarcina species. In methanotrophs and methyltrophs methane is oxidized to form formaldehyde, which is at the diverging point for further oxidation to CO2 for energy source and assimilation for biosynthesis. There are three pathways that convert formaldehyde to C2 or C3 compounds: serine pathway, ribulose monophosphate pathway, and xylulose monophosphate pathway. The first two pathways are found in prokaryotes and the third is found in yeast. As a special case of methylotrophs, various amines can be used as carbon sources in trimethylamine metabolism.

Modules complete in this genome
- Serine biosynthesis, glycerate-3P => serine (M00020)
